Organism: Seonamhaeicola maritimus. Proteins placed by automatic annotation (unreviewed entries).

Sub-pathway: UDP from UMP (UMPK route)
Step 1 of 1: UMP kinase (EC 2.7.4.22). Genes: pyrH (FUA22_12930, A0A5C7GIU7)
  UMP + ATP = UDP + ADP [RHEA:24400]

Sub-pathway: CTP from UDP
Step 2 of 2: CTP synthase (glutamine hydrolyzing) (EC 6.3.4.2). Genes: pyrG (FUA22_03325, A0A5C7GL33)
  UTP + L-glutamine + ATP + H2O = CTP + L-glutamate + ADP + phosphate + 2 H(+) [RHEA:26426]
  UTP + NH4(+) + ATP = CTP + ADP + phosphate + 2 H(+) [RHEA:16597]
  L-glutamine + H2O = L-glutamate + NH4(+) [RHEA:15889]

Pathway: CTP biosynthesis via de novo pathway (pyrimidine metabolism) in Seonamhaeicola maritimus.
